Mannose degradation

Organism: Cucumis sativus
Source: Plant Reactome R-CSA-1119595; GO: mannose catabolic process (GO:0019309)

Inferred computationally, by protein orthology, from the curated rice pathway; names of forms and residue numbers follow that pathway's proteins.

Parent pathway: Carbohydrate metabolism

Steps in order:

1. Mannokinase
Reaction: Man + ATP → Man6P + ADP
Compartment: cytosol
Catalysed by: Homologues of hexokinase 3 (LOC_OS01G71320), mannokinase activity (EC 2.7.1.7)
Where:
  Man = D-mannopyranose
  Man6P = D-mannopyranose 6-phosphate(2-)
  Homologues of hexokinase 3 (LOC_OS01G71320) = any of LOC101215511, LOC101208701
Next: step 2
Leads on, in another pathway, to: Conversion of M6P to M1P (in GDP-mannose metabolism); Conversion of F6P to M6P (in GDP-mannose metabolism)

2. mannose-6-phosphate->fructose-6-phosphate
Reaction: Man6P → Fru(6)P
Compartment: cytosol
Where:
  Fru(6)P = beta-D-fructofuranose 6-phosphate(2-)
Follows, from another pathway: Conversion of G6P to F6P (in Ascorbate biosynthesis)

Members (2): LOC101208701, LOC101215511